S-methyl-L-methionine cycle

Organism: Prunus persica
Source: PpersicaCyc enzyme list, placed on PMN pathways by enzyme name (computationally predicted pathway/genome database)

Identifier: PWY-5441
Synonyms: SMM cycle
Pathway class: L-methionine Salvage
Evidence in the reference record: experimental
References: PMID 12692340, 10747987

Summary (from the reference record of this pathway):
S-methylmethionine (SMM) is synthesized from methionine by methionine S-methyltransferase (MMT), a unique enzyme to plants. SMM has been hypothesized to be an essential methyl donor or transport form of sulfur. These remain to be tested. The SMM cycle has been hypothesized to rectify overshoots in the conversion of free methionine required for protein biosynthesis to adenosylmethionine in the SAM cycle (S-adenosyl-L-methionine cycle II) by providing a way to convert the methionine moiety locked up in adenosylmethionine back to free methionine. Alternatively, the SMM cycle has been hypothesized to regulate the cellular adenosylmethionine level hence the methylation ratio. Characterization of an Arabidopsis MMT knock-out mutant, which has a significant higher level of adenosylmethionine content and unaltered free methionine pool, indicates the SMM cycle contributes to regulation of cellular methylation ratio rather than preventing depletion of free methionine. SMM cycle operates through out the plant, and consumes one-half of the adenosylmethionine produced in the Arabidopsis leaves.

Reaction steps:
1. S-adenosyl-L-methionine + L-methionine => S-adenosyl-L-homocysteine + S-methyl-L-methionine (EC 2.1.1.12; METHIONINE-S-METHYLTRANSFERASE-RXN)
   enzyme: methionine S-methyltransferase, encoded by Prupe.1G586400
   follows step 2
2. L-homocysteine + S-methyl-L-methionine => 2 L-methionine + H+ (EC 2.1.1.10; MMUM-RXN)
   enzyme: homocysteine S-methyltransferase, encoded by Prupe.1G310700, Prupe.8G236600, Prupe.1G018900

Genes (4): Prupe.1G586400, Prupe.1G310700, Prupe.8G236600, Prupe.1G018900
